Peptidyl-diphthamide biosynthesis in Methanosarcina horonobensis HB-1 = JCM 15518

Class: Protein modification. Proteins placed by automatic annotation (unreviewed entries).

Member: diphthine synthase (EC 2.1.1.98). Genes: dphB (MSHOH_2966, A0A0E3SC13)
  2-[(3S)-amino-3-carboxypropyl]-L-histidyl-[translation elongation factor 2] + 3 S-adenosyl-L-methionine = diphthine-[translation elongation factor 2] + 3 S-adenosyl-L-homocysteine + 3 H(+) [RHEA:36415]
Member: 2-(3-amino-3-carboxypropyl)histidine synthase (EC 2.5.1.108). Genes: MSHOH_3509 (A0A0E3SHL6)
  L-histidyl-[translation elongation factor 2] + S-adenosyl-L-methionine = 2-[(3S)-amino-3-carboxypropyl]-L-histidyl-[translation elongation factor 2] + S-methyl-5'-thioadenosine + H(+) [RHEA:36783]
